Pathway: Carbon fixation pathways in prokaryotes - Elizabethkingia bruuniana
KEGG pathway egm00720
Organism: Elizabethkingia bruuniana (Prokaryotes > Bacteria > Bacteroidota > Elizabethkingia)
Genes are placed on KEGG's reference pathway by orthology. The organism may not use every step.
Class: Metabolism > Energy metabolism

Carbon fixation is an important pathway for autotrophs living in various environments. Plants and cyanobacteria fix CO2 as organic compounds using solar energy mainly by the reductive pentose phosphate cycle (also called Calvin cycle, Calvin-Benson cycle, or Calvin-Benson-Bassham cycle). There are, at least, five additional carbon fixation pathways known to exist in autotrophic bacteria and archaea, which differ in reducing compounds, energy source, and oxygen sensitivity of enzymes. (i) The reductive citric acid cycle (Arnon-Buchanan cycle) is found in microaerophiles and anaerobes, such as green sulfur bacteria. In one complete turn of this cycle, four molecules of CO2 are fixed by the enzymes that are sensitive to oxygen, resulting in the production of one molecule of oxaloacetate, which is itself an intermediate of the cycle. (ii) The reductive acetyl-CoA pathway (Wood-Ljungdahl pathway) is found in strictly anaerobic bacteria and archaea (Proteobacteria, Planctomycetes, Spirochaetes, and Euryarchaeota), some of which are methane-forming. A bifunctional enzyme, carbon monoxide dehydrogenase/acetyl-CoA synthase, catalyzes the reactions from CO2 to CO and from CO2 to a methyl group, and then to generate acetyl-CoA. (iii) The 3-hydroxypropionate bicycle is found in some green non-sulphur bacteria of the family Chloroflexaceae. In one complete turn of this bicycle, three molecules of bicarbonate are converted into one molecule of pyruvate. In addition, this bicycle provides the secondary benefit of useful intermediates for biosynthesis: acetyl-CoA, glyoxylate, and succinyl-CoA. (iv) The hydroxypropionate-hydroxybutyrate cycle is found in aerobic Crenarchaeota, Acidianus, Metallosphaera, and Sulfolobales. Some of the intermediates and the carboxylation reactions are the same as in the 3-hydroxypropionate bicycle. One complete turn of this cycle generates two molecules of acetyl-CoA, one of which is reutilized in the the cycle and the other is removed for cell material biosynthesis. (v) The dicarboxylate-hydroxybutyrate cycle was named after its intermediates: succinate (a kind of dicarboxylate) and hydroxybutyrate. This cycle has been found only in Ignicoccus hospitals, a strictly anaerobic hyperthermophilic archaea. Recent genome study suggests that this cycle may exist in Desulfurococcales (to which Ignicoccus belongs) and Thermoproteales (a taxon close to the origin of archaea). The first half of the cycle, from acetyl-CoA to succinate-CoA, corresponds to the reductive citric acid cycle and the latter half of the cycle, from succinate-CoA to two molecules of acetyl-CoA, corresponds to the hydroxypropionate-hydroxybutyrate cycle.

## Reductive citrate cycle (Arnon-Buchanan cycle) (module M00173, partly present)
Step 1: Acetyl-CoA => Pyruvate. Reaction R01196 or R10866. No gene is listed for this step.
Step 2: Pyruvate => Phosphoenolpyruvate. Reaction R00199 or R00206. No gene is listed for this step.
Step 3: Phosphoenolpyruvate => Oxaloacetate. Orthophosphate + Oxaloacetate <=> H2O + Phosphoenolpyruvate + CO2 (R00345, EC 4.1.1.31). Catalysed by phosphoenolpyruvate carboxylase: AYC65_08285.
Step 4: Oxaloacetate => (S)-Malate. (S)-Malate + NAD+ <=> Oxaloacetate + NADH + H+ (R00342, EC 1.1.1.37). Catalysed by malate dehydrogenase: AYC65_13600.
Step 5: (S)-Malate <=> Fumarate. (S)-Malate <=> Fumarate + H2O (R01082, EC 4.2.1.2). Catalysed by fumarate hydratase, class I: AYC65_18355; fumarate hydratase, class II: fumC (AYC65_18340).
Step 6: Fumarate <=> Succinate. Quinone + Succinate <=> Hydroquinone + Fumarate (R02164, EC 1.3.5.1). Catalysed by succinate dehydrogenase flavoprotein subunit: sdhA (AYC65_12945), sdhA (AYC65_15615); succinate dehydrogenase iron-sulfur subunit: AYC65_12940, AYC65_15610; succinate dehydrogenase cytochrome b subunit: AYC65_12955, AYC65_15620.
Step 7: Succinate => Succinyl-CoA. ATP + Succinate + CoA <=> ADP + Orthophosphate + Succinyl-CoA (R00405, EC 6.2.1.5). Catalysed by succinyl-CoA synthetase alpha subunit: AYC65_03255; succinyl-CoA synthetase beta subunit: sucC (AYC65_14100).
Step 8: Succinyl-CoA => 2-Oxoglutarate. Reaction R01197. No gene is listed for this step.
Step 9: 2-Oxoglutarate => Isocitrate. Isocitrate + NADP+ <=> 2-Oxoglutarate + CO2 + NADPH + H+ (R00267, EC 1.1.1.42). Catalysed by isocitrate dehydrogenase: AYC65_04700.
Step 10: Isocitrate => cis-Aconitate. Isocitrate <=> cis-Aconitate + H2O (R01900, EC 4.2.1.3). Catalysed by aconitate hydratase: acnA (AYC65_09120), AYC65_18670.
Step 11: cis-Aconitate => Citrate. Citrate <=> cis-Aconitate + H2O (R01325, EC 4.2.1.3). Catalysed by aconitate hydratase: acnA, AYC65_18670.
Step 12: Citrate => (3S)-Citryl-CoA. Reaction R01322. No gene is listed for this step.
Step 13: (3S)-Citryl-CoA => Oxaloacetate + Acetyl-CoA. Reaction R00354. No gene is listed for this step.

## Further reactions
  Acetyl-CoA => Malonyl-CoA. ATP + Acetyl-CoA + HCO3- <=> ADP + Orthophosphate + Malonyl-CoA (R00742, EC 6.4.1.2). Catalysed by acetyl-CoA carboxylase, biotin carboxylase subunit: AYC65_15865; acetyl-CoA carboxylase carboxyl transferase subunit alpha: AYC65_15915; acetyl-CoA carboxylase carboxyl transferase subunit beta: AYC65_18100; acetyl-CoA carboxylase biotin carboxyl carrier protein: AYC65_15860.
  (S)-Methylmalonyl-CoA => (R)-Methylmalonyl-CoA. (R)-Methylmalonyl-CoA <=> (S)-Methylmalonyl-CoA (R02765, EC 5.1.99.1). Catalysed by methylmalonyl-CoA/ethylmalonyl-CoA epimerase: AYC65_02000.
  (R)-Methylmalonyl-CoA <=> Succinyl-CoA (R00833, EC 5.4.99.2). Catalysed by methylmalonyl-CoA mutase: AYC65_07010, AYC65_18370.
  Acetoacetyl-CoA => Acetyl-CoA. 2 Acetyl-CoA <=> CoA + Acetoacetyl-CoA (R00238, EC 2.3.1.9). Catalysed by acetyl-CoA C-acetyltransferase: AYC65_06945, AYC65_12810, AYC65_12825.
  10-Formyltetrahydrofolate => 5,10-Methenyltetrahydrofolate. 5,10-Methenyltetrahydrofolate + H2O <=> 10-Formyltetrahydrofolate + H+ (R01655, EC 3.5.4.9). Catalysed by methylenetetrahydrofolate dehydrogenase (NADP+) / methenyltetrahydrofolate cyclohydrolase: AYC65_18445.
  5,10-Methenyltetrahydrofolate => 5,10-Methylenetetrahydrofolate. 5,10-Methylenetetrahydrofolate + NADP+ <=> 5,10-Methenyltetrahydrofolate + NADPH (R01220, EC 1.5.1.5). Catalysed by methylenetetrahydrofolate dehydrogenase (NADP+) / methenyltetrahydrofolate cyclohydrolase: AYC65_18445.
  5,10-Methylenetetrahydrofolate => 5-Methyltetrahydrofolate. 5-Methyltetrahydrofolate + NAD+ <=> 5,10-Methylenetetrahydrofolate + NADH + H+ (R07168, EC 1.5.1.54). Catalysed by methylenetetrahydrofolate reductase (NADH): AYC65_19690.
  Acetate => Acetyl-CoA. ATP + Acetate + CoA <=> AMP + Diphosphate + Acetyl-CoA (R00235, EC 6.2.1.1). Catalysed by acetyl-CoA synthetase: AYC65_07910.
